A KEGG organism pathway
Organism: Desulfosarcina alkanivorans (Prokaryotes > Bacteria > Thermodesulfobacteriota > Desulfosarcina)
The steps and any description are KEGG's general ones. This genome's genes are matched to them by orthology.
Only part of this genome's gene assignments is listed here.

## Reaction sequence 1 (genes listed for only part of it)
1. Chorismate <=> 4-Hydroxybenzoate. Reaction R01302.
2. 4-Hydroxybenzoate + all-trans-Polyprenyl diphosphate => 4-Hydroxy-3-polyprenylbenzoate. all-trans-Polyprenyl diphosphate + 4-Hydroxybenzoate <=> 4-Hydroxy-3-polyprenylbenzoate + Diphosphate (R05000, EC 2.5.1.39). Catalysed by 4-hydroxybenzoate polyprenyltransferase: DSCA_05010.
3. 4-Hydroxy-3-polyprenylbenzoate => 2-Polyprenylphenol. 2-Polyprenylphenol + CO2 <=> 4-Hydroxy-3-polyprenylbenzoate (R04985, EC 4.1.1.98). Catalysed by flavin prenyltransferase: DSCA_05020.
4. 2-Polyprenylphenol => 2-Polyprenyl-6-hydroxyphenol. Reaction R13439.
5. 2-Polyprenyl-6-hydroxyphenol => 2-Polyprenyl-6-methoxyphenol. 2-Polyprenyl-6-hydroxyphenol + S-Adenosyl-L-methionine <=> 2-Polyprenyl-6-methoxyphenol + S-Adenosyl-L-homocysteine (R08769, EC 2.1.1.222). Catalysed by 2-polyprenyl-6-hydroxyphenyl methylase / 3-demethylubiquinone-9 3-methyltransferase: ubiG (DSCA_29560).
6. 2-Polyprenyl-6-methoxyphenol => 2-Methoxy-6-all-trans-polyprenyl-1,4-benzoquinol. Reaction R13440.
7. 2-Methoxy-6-all-trans-polyprenyl-1,4-benzoquinol => 5-Methoxy-2-methyl-3-(all-trans-polyprenyl)benzene-1,4-diol. S-Adenosyl-L-methionine + 2-Methoxy-6-all-trans-polyprenyl-1,4-benzoquinol <=> S-Adenosyl-L-homocysteine + 5-Methoxy-2-methyl-3-(all-trans-polyprenyl)benzene-1,4-diol (R09737, EC 2.1.1.201). Catalysed by demethylmenaquinone methyltransferase / 2-methoxy-6-polyprenyl-1,4-benzoquinol methylase: ubiE_1 (DSCA_29570), ubiE_2 (DSCA_41930).
8. 5-Methoxy-2-methyl-3-(all-trans-polyprenyl)benzene-1,4-diol => 3-Demethylubiquinol. Reaction R13441.
9. 3-Demethylubiquinol => Ubiquinol. S-Adenosyl-L-methionine + 3-Demethylubiquinol <=> S-Adenosyl-L-homocysteine + Ubiquinol (R12657, EC 2.1.1.64). Catalysed by 2-polyprenyl-6-hydroxyphenyl methylase / 3-demethylubiquinone-9 3-methyltransferase: ubiG.

## Reaction sequence 2 (genes listed for only part of it)
1. Chorismate => 3-[(1-Carboxyvinyl)oxy]benzoate. Chorismate <=> 3-[(1-Carboxyvinyl)oxy]benzoate + H2O (R10666, EC 4.2.1.151). Catalysed by chorismate dehydratase: mqnA (DSCA_05050).
2. 3-[(1-Carboxyvinyl)oxy]benzoate => 6-Amino-6-deoxyfutalosine. S-Adenosyl-L-methionine + 3-[(1-Carboxyvinyl)oxy]benzoate + H2O <=> 6-Amino-6-deoxyfutalosine + L-Methionine + HCO3- (R10667, EC 2.5.1.120). Catalysed by aminodeoxyfutalosine synthase: mqnE (DSCA_05040).
3. 6-Amino-6-deoxyfutalosine => Dehypoxanthine futalosine. Reaction R10668.
4. Dehypoxanthine futalosine => Cyclic dehypoxanthine futalosine. Dehypoxanthine futalosine + S-Adenosyl-L-methionine <=> Cyclic dehypoxanthine futalosine + 5'-Deoxyadenosine + L-Methionine (R08588, EC 1.21.98.1). Catalysed by cyclic dehypoxanthinyl futalosine synthase: mqnC (DSCA_05060).
5. Cyclic dehypoxanthine futalosine => 1,4-Dihydroxy-6-naphthoate. Cyclic dehypoxanthine futalosine <=> 1,4-Dihydroxy-6-naphthoate + Glycerone (R08589, EC 4.1.99.29). Catalysed by 5,8-dihydroxy-2-naphthoate synthase: mqnD (DSCA_04990).

## Further reactions
* 1,4-Dihydroxy-2-naphthoate + all-trans-Polyprenyl diphosphate => Demethylmenaquinol. all-trans-Polyprenyl diphosphate + 1,4-Dihydroxy-2-naphthoate <=> Demethylmenaquinol + Diphosphate + CO2 (R10757, EC 2.5.1.74). Catalysed by 1,4-dihydroxy-2-naphthoate polyprenyltransferase: menA (DSCA_21990).
* Demethylmenaquinol => Menaquinol. Demethylmenaquinol + S-Adenosyl-L-methionine <=> Menaquinol + S-Adenosyl-L-homocysteine (R09736, EC 2.1.1.163). Catalysed by demethylmenaquinone methyltransferase / 2-methoxy-6-polyprenyl-1,4-benzoquinol methylase: ubiE_1, ubiE_2.
* Phylloquinone => Phylloquinol. Phylloquinone + NADH + H+ <=> Phylloquinol + NAD+ (R03816, EC 1.6.5.2). Catalysed by NAD(P)H dehydrogenase (quinone): DSCA_15760, DSCA_53860.
* Menaquinone => Menaquinol. Menaquinone + H+ + NADH <=> Menaquinol + NAD+ (R02964, EC 1.6.5.2). Catalysed by NAD(P)H dehydrogenase (quinone): DSCA_15760, DSCA_53860.
* 2-Polyprenyl-6-methoxy-1,4-benzoquinone + S-Adenosyl-L-methionine <=> 2-Polyprenyl-3-methyl-6-methoxy-1,4-benzoquinone + S-Adenosyl-L-homocysteine (R08774). Catalysed by demethylmenaquinone methyltransferase / 2-methoxy-6-polyprenyl-1,4-benzoquinol methylase: ubiE_1, ubiE_2.

The pathway described above: Ubiquinone and other terpenoid-quinone biosynthesis - Desulfosarcina alkanivorans
KEGG pathway dalk00130
Class: Metabolism > Metabolism of cofactors and vitamins

Ubiquinone (UQ), also called coenzyme Q, and plastoquinone (PQ) are electron carriers in oxidative phosphorylation and photosynthesis, respectively. The quinoid nucleus of ubiquinone is derived from the shikimate pathway; 4-hydroxybenzoate is directly formed from chorismate in bacteria, while it can be formed from either chorismate or tyrosine in yeast. The following biosynthesis of terpenoid moiety involves reactions of prenylation, decarboxylation, and three hydroxylations alternating with three methylations. The order of these reactions are somewhat different between bacteria and yeast. Phylloquinone (vitamin K1), menaquinone (vitamin K2), and tocopherol (vitamin E) are fat-soluble vitamins. Phylloquinone is a compound present in all photosynthetic plants serving as a cofactor for photosystem I-mediated electron transport. Menaquinone is an obligatory component of the electron-transfer pathway in bacteria.
